Folate Metabolism in Syntrophorhabdus aromaticivorans UI
Subsystem of EMBL GEMs Syntrophorhabdus aromaticivorans UI, a genome-scale metabolic model of Syntrophorhabdus aromaticivorans UI. It holds 6 reactions and 4 genes.
The model file names no subsystems; reactions are grouped by the subsystem or pathway that their identifiers have in BiGG, VMH, KEGG or MetaCyc, so a group may be only a fragment of its pathway.

reaction | equation | compartment | EC | gene rule | PMID
Alkaline phosphatase  Dihydroneopterin | 2-Amino-4-hydroxy-6-(erythro-1,2,3-trihydroxypropyl)dihydropteridine triphosphate + 3 H2O => Dihydroneopterin + 2 H+ + 3 Phosphate | cytosol | 3.1.3.1 | WP_051409045.1 | -
Formate-tetrahydrofolate ligase | ATP + Formate + 5,6,7,8-Tetrahydrofolate => 10-Formyltetrahydrofolate + ADP + Phosphate | cytosol | 6.3.4.3 | WP_028894535.1 | -
Methenyltetrahydrofolate cyclohydrolase | H2O + 5,10-Methenyltetrahydrofolate <=> 10-Formyltetrahydrofolate + H+ | cytosol | 3.5.4.9 | WP_028893422.1 or WP_028894535.1 | -
Glycolaldehyde dehydrogenase | Glycolaldehyde + H2O + NAD+ => Glycolate + 2 H+ + NADH | cytosol | 1.2.1.21 | WP_084218979.1 | -
Methylenetetrahydrofolate dehydrogenase (NADP) | 5,10-Methylenetetrahydrofolate + NADP+ <=> 5,10-Methenyltetrahydrofolate + NADPH | cytosol | 1.5.1.5 | WP_028893422.1 or WP_028894535.1 | -
Methylenetetrahydrofolate dehydrogenase  NAD | 5,10-Methylenetetrahydrofolate + NAD+ => 5,10-Methenyltetrahydrofolate + NADH | cytosol | 1.5.1.15 | - | -